One subsystem of EMBL GEMs Mahella australiensis 50 1 BON, a genome-scale metabolic model of Mahella australiensis 50 1 BON: 3 reactions and 3 genes.
The model file names no subsystems; reactions are grouped by the subsystem or pathway that their identifiers have in BiGG, VMH, KEGG or MetaCyc, so a group may be only a fragment of its pathway.

reaction | equation | compartment | EC | gene rule | PMID
ACP1 FMN | FMN + H2O -> Phosphate + Riboflavin | cytosol | 3.1.3.2 | WP_013780577.1 | -
GTP cyclohydrolase II | GTP + 3 H2O -> Formate + 2 H+ + Diphosphate + 2 5 Diamino 6 hydroxy 4 5 phosphoribosylamino pyrimidine | cytosol | - | WP_041644462.1 | -
Diaminohydroxyphosphoribosylaminopyrimidine deaminase | H+ + H2O + 2 5 Diamino 6 hydroxy 4 5 phosphoribosylamino pyrimidine -> 5-Amino-6-(5'-phosphoribosylamino)uracil + Ammonium | cytosol | - | WP_041644463.1 | -

Genes: WP_013780577.1, WP_041644463.1, WP_041644462.1

Subsystem: Riboflavin metabolism